MapMan bin: Cytoskeleton organisation > nuclear dynamics > nuclear shape determination > lamin-like protein (CRWN)
Species: Oryza brachyantha
Database: MapMan bin assignment (PLAZA 5.0)
Identifier: 20.4.3.1
Parent bin: Cytoskeleton organisation > nuclear dynamics > nuclear shape determination

Genes assigned to this bin (2):
- LOC102710923 (protein CROWDED NUCLEI 4)
- OB02G36980
